Methylglyoxal degradation in Pseudomonas duriflava

Class: Secondary metabolite metabolism. Proteins placed by automatic annotation (unreviewed entries).

Sub-pathway: (R)-lactate from methylglyoxal
Step 2 of 2: hydroxyacylglutathione hydrolase (EC 3.1.2.6). Genes: gloB (IQ22_03012, A0A562Q8S9)
  an S-(2-hydroxyacyl)glutathione + H2O = a 2-hydroxy carboxylate + glutathione + H(+) [RHEA:21864]

Not placed at a step:
Other members. Genes: IQ22_00702 (A0A562QL95)
